A KEGG organism pathway
Organism: Methanothermobacter marburgensis (Prokaryotes > Archaea > Methanobacteriota > Methanothermobacter)
Derived from the reference map by orthology, which does not show that the pathway is active here.

Reactions
- Acetyl-CoA => Acetoacetyl-CoA. 2 Acetyl-CoA <=> CoA + Acetoacetyl-CoA (R00238, EC 2.3.1.9). Catalysed by acetyl-CoA C-acetyltransferase: atoB (MTBMA_c11890).
- 2-Phosphoglycolate => Glycolate. 2-Phosphoglycolate + H2O <=> Glycolate + Orthophosphate (R01334, EC 3.1.3.18). Catalysed by phosphoglycolate phosphatase: MTBMA_c14590.
- Glycine => L-Serine. 5,10-Methylenetetrahydrofolate + Glycine + H2O <=> Tetrahydrofolate + L-Serine (R00945, EC 2.1.2.1). Catalysed by glycine hydroxymethyltransferase: glyA (MTBMA_c17670).
- Glycine => Ammonia. Glycine + Tetrahydrofolate + NAD+ <=> 5,10-Methylenetetrahydrofolate + Ammonia + CO2 + NADH + H+ (R01221, EC 1.4.1.27). Catalysed by dihydrolipoyl dehydrogenase: MTBMA_c02310.
- (S)-Malate <=> Oxaloacetate. (S)-Malate + NAD+ <=> Oxaloacetate + NADH + H+ (R00342, EC 1.1.1.37). Catalysed by malate dehydrogenase: mdh (MTBMA_c06400).
- L-Glutamate => L-Glutamine. ATP + L-Glutamate + Ammonia <=> ADP + Orthophosphate + L-Glutamine (R00253, EC 6.3.1.2). Catalysed by glutamine synthetase: glnA (MTBMA_c01570).
- Acetate => Acetyl-CoA. ATP + Acetate + CoA <=> AMP + Diphosphate + Acetyl-CoA (R00235, EC 6.2.1.1). Catalysed by acetyl-CoA synthetase: acsA1 (MTBMA_c01900), acsA2 (MTBMA_c06650), acs (MTBMA_c10890).

Name of this pathway: Glyoxylate and dicarboxylate metabolism - Methanothermobacter marburgensis
KEGG pathway mmg00630
Class: Metabolism > Carbohydrate metabolism
